Organism: Musicola paradisiaca Ech703, genome GCF_000023545.1 (Gammaproteobacteria); 14 of 27 orthologous groups of one pathway present.

- GspC, Type II secretion system/type IV pili GspC/PulC/PilP protein, contains PDZ domain (COG3031): DD703_RS07340 (WP_012765086.1, 274 aa)
- GspD, Type II/type III secretion systems/type IV pilus secretin GspD/PulD/PilQ/YscC/InvG/EscC/HrcC,GspD/ SctC family (COG1450): DD703_RS07345 (WP_026595149.1, 708 aa)
- GspE, Type II secretion system/type IV pilus assembly ATPase GspE/PulE/PilB (COG2804): DD703_RS03355 (WP_012764295.1, 473 aa), DD703_RS07350 (WP_012765088.1, 498 aa)
- GspF, Type II secretion system/type IV pilus membrane platform protein GspF/PulF/PilC (COG1459): DD703_RS03350 (WP_012764294.1, 400 aa), DD703_RS07355 (WP_012765089.1, 408 aa)
- GspL, Type II secretion system/type IV pilus alignment protein GspL/PulL/PilM (COG4972): DD703_RS01680 (WP_012763971.1, 283 aa)
- GspM, Type II secretion system/type IV pilus alignment protein GspM/PulM/PilN (COG3166): DD703_RS01685 (WP_012763972.1, 186 aa)
- GspO, Type II secretion system/type IV prepilin peptidase GspO/PulO/PilD (COG1989): DD703_RS07395 (WP_012765097.1, 283 aa)
- GspO, Type II secretion system/type IV prepilin peptidase GspO/PulO/PilD (COG2165): DD703_RS07360 (WP_012765090.1, 150 aa), DD703_RS07365 (WP_012765091.1, 179 aa), DD703_RS07370 (WP_012765092.1, 128 aa), DD703_RS15020 (WP_015854689.1, 163 aa)
- GspS, Type II secretion system pilotin GspS/PulS/OutS/YacC (COG6002): DD703_RS07330 (WP_012765084.1, 135 aa), DD703_RS14120 (WP_015854517.1, 115 aa)
- ComE, Type II secretion system/DNA uptake membrane channel ComE/HofQ (COG4796): DD703_RS01700 (WP_051122265.1, 418 aa)
- PulJ, Type II secretion system protein PulJ/XcpW (COG4795): DD703_RS07375 (WP_012765093.1, 237 aa), DD703_RS15015 (WP_015854688.1, 195 aa)
- PilA, Type IV pilus major pilin PilA (COG4969): DD703_RS03360 (WP_012764296.1, 147 aa)
- PilF, Type IV pilus assembly pilotin PilF, contains TPR repeats (COG3063): DD703_RS13610 (WP_015854421.1, 248 aa), DD703_RS19710 (WP_226376675.1, 182 aa)
- PilT, Type IV pilus retraction ATPase PilT/PilU (COG2805): DD703_RS03890 (WP_012764406.1, 346 aa)
Not found in this genome: EpsS (COG6003), FimT (COG4970), GspN (COG6001), PilO (COG3167), FimV (COG3170), PilE (COG4968), PilJ (COG6004), PilV (COG4967), PilW (COG4966), PilX (COG4726), PilY1 (COG3419), PilX2 (COG6006), PilY2 (COG6005)

Pathway or system: Type II secretion/Type IV pili.
